MapMan bin: Protein homeostasis > ubiquitin-proteasome system > ubiquitin-fold protein deconjugation > RUB deconjugation > COP9 signalosome complex > component CSN2
Species: Tarenaya hassleriana
Database: MapMan bin assignment (PLAZA 5.0)
Identifier: 19.2.3.3.1.2
Parent bin: Protein homeostasis > ubiquitin-proteasome system > ubiquitin-fold protein deconjugation > RUB deconjugation > COP9 signalosome complex

Genes assigned to this bin (2):
- THA.LOC104800481
- THA.LOC104826467
